Glycosphingolipid biosynthesis - globo and isoglobo series - Apis cerana (Asiatic honeybee)
KEGG pathway acer00603
Organism: Apis cerana (Asiatic honeybee) (Eukaryotes > Animals > Insects > Hymenoptera)
Genes are placed on KEGG's reference pathway by orthology. The organism may not use every step.
Class: Metabolism > Glycan biosynthesis and metabolism

Reactions
  Lactosylceramide => Globotriaosylceramide. UDP-D-galactose + Lactosylceramide <=> UDP + Globotriaosylceramide (R05960, EC 2.4.1.228). Catalysed by lactosylceramide 4-alpha-galactosyltransferase: 114577964, 108001242, 108001243.
  Globoside => Globotriaosylceramide. H2O + Globoside <=> N-Acetyl-D-galactosamine + Globotriaosylceramide (R05963, EC 3.2.1.52). Catalysed by hexosaminidase: Hexo1 (107993788), 107992878.
  Galactosylgloboside => Globo-H. GDP-L-fucose + Galactosylgloboside <=> GDP + Globo-H (R05968, EC 2.4.1.69). Catalysed by galactoside 2-L-fucosyltransferase 1/2: 107996340.
  Forssman antigen => Globoside. H2O + Forssman antigen <=> N-Acetyl-D-galactosamine + Globoside (R05966, EC 3.2.1.49). Catalysed by alpha-N-acetylgalactosaminidase: 107998803.
  Globoside => IV4-alpha-Gal-Gb4Cer. UDP-D-galactose + Globoside <=> UDP + IV4-alpha-Gal-Gb4Cer (R11376, EC 2.4.1.228). Catalysed by lactosylceramide 4-alpha-galactosyltransferase: 114577964, 108001242, 108001243.
  NORint => NOR2 antigen. UDP-D-galactose + NORint <=> UDP + NOR2 antigen (R11377, EC 2.4.1.228). Catalysed by lactosylceramide 4-alpha-galactosyltransferase: 114577964, 108001242, 108001243.
